A KEGG organism pathway
Organism: Zalophus californianus (California sea lion) (Eukaryotes > Animals > Mammals > Carnivora)
The steps and any description are KEGG's general ones. This genome's genes are matched to them by orthology.

## Reaction sequence 1
Step 1: Glycine => 5-Aminolevulinate. Succinyl-CoA + Glycine <=> 5-Aminolevulinate + CoA + CO2 (R00830, EC 2.3.1.37). Catalysed by 5-aminolevulinate synthase: ALAS1 (113917537), ALAS2 (113930879).
Step 2: 5-Aminolevulinate => Porphobilinogen. 2 5-Aminolevulinate <=> Porphobilinogen + 2 H2O (R00036, EC 4.2.1.24). Catalysed by porphobilinogen synthase: ALAD (113934915).
Step 3: Porphobilinogen => Hydroxymethylbilane. 4 Porphobilinogen + H2O <=> Hydroxymethylbilane + 4 Ammonia (R00084, EC 2.5.1.61). Catalysed by hydroxymethylbilane synthase: HMBS (113914542).
Step 4: Hydroxymethylbilane => Uroporphyrinogen III. Hydroxymethylbilane <=> Uroporphyrinogen III + H2O (R03165, EC 4.2.1.75). Catalysed by uroporphyrinogen-III synthase: UROS (113923356).
Step 5: Uroporphyrinogen III => Coproporphyrinogen III. Uroporphyrinogen III <=> Coproporphyrinogen III + 4 CO2 (R03197, EC 4.1.1.37). Catalysed by uroporphyrinogen decarboxylase: UROD (113933583).
Step 6: Coproporphyrinogen III => Protoporphyrinogen IX. Coproporphyrinogen III + Oxygen <=> Protoporphyrinogen IX + 2 CO2 + 2 H2O (R03220, EC 1.3.3.3). Catalysed by coproporphyrinogen III oxidase: CPOX (113917310).
Step 7: Protoporphyrinogen IX => Protoporphyrin. Protoporphyrinogen IX + 3 Oxygen <=> Protoporphyrin + 3 Hydrogen peroxide (R03222, EC 1.3.3.4). Catalysed by protoporphyrinogen/coproporphyrinogen III oxidase: PPOX (113932202).
Step 8: Protoporphyrin => Heme. Protoporphyrin + Fe2+ <=> Heme + 2 H+ (R00310, EC 4.98.1.1). Catalysed by protoporphyrin/coproporphyrin ferrochelatase: FECH (113912901).

## Reaction sequence 2 (genes listed for only part of it)
Step 1: L-Glutamyl-tRNA(Glu) => (S)-4-Amino-5-oxopentanoate. Reaction R04109. No gene is listed for this step.
Step 2: (S)-4-Amino-5-oxopentanoate => 5-Aminolevulinate. Reaction R02272. No gene is listed for this step.
Step 3: 5-Aminolevulinate => Porphobilinogen. Reaction R00036 (ALAD), as in step 2 of reaction sequence 1.
Step 4: Porphobilinogen => Hydroxymethylbilane. Reaction R00084 (HMBS), as in step 3 of reaction sequence 1.
Step 5: Hydroxymethylbilane => Uroporphyrinogen III. Reaction R03165 (UROS), as in step 4 of reaction sequence 1.
Step 6: Uroporphyrinogen III => Coproporphyrinogen III. Reaction R03197 (UROD), as in step 5 of reaction sequence 1.
Step 7: Coproporphyrinogen III => Coproporphyrin III. Coproporphyrinogen III + 3 Oxygen <=> Coproporphyrin III + 3 Hydrogen peroxide (R04178, EC 1.3.3.15). Catalysed by protoporphyrinogen/coproporphyrinogen III oxidase: PPOX.
Step 8: Coproporphyrin III => Fe-coproporphyrin III. Fe-coproporphyrin III + 2 H+ <=> Coproporphyrin III + Fe2+ (R11329, EC 4.99.1.9). Catalysed by protoporphyrin/coproporphyrin ferrochelatase: FECH.
Step 9: Fe-coproporphyrin III => Heme. Reaction R11522. No gene is listed for this step.

## Further reactions
- L-Glutamate => L-Glutamyl-tRNA(Glu). tRNA(Glu) + L-Glutamate + ATP <=> L-Glutamyl-tRNA(Glu) + Diphosphate + AMP (R05578, EC 6.1.1.17). Catalysed by glutamyl-tRNA synthetase: EARS2 (113931984); bifunctional glutamyl/prolyl-tRNA synthetase: EPRS1 (113932395).
- Cob(II)yrinate a,c diamide => Adenosyl cobyrinate a,c diamide. 2 ATP + 2 Cob(II)yrinate a,c diamide + [Reduced NADPH---hemoprotein reductase] <=> 2 Triphosphate + 2 Adenosyl cobyrinate a,c diamide + [Oxidized NADPH---hemoprotein reductase] (R12184, EC 2.5.1.17). Catalysed by cob(I)alamin adenosyltransferase: MMAB (113913259).
- Cob(I)yrinate a,c diamide => Adenosyl cobyrinate a,c diamide. Cob(I)yrinate a,c diamide + ATP <=> Adenosyl cobyrinate a,c diamide + Triphosphate (R05220, EC 2.5.1.17). Catalysed by cob(I)alamin adenosyltransferase: MMAB.
- Uroporphyrinogen I => Coproporphyrinogen I. Uroporphyrinogen I <=> Coproporphyrinogen I + 4 CO2 (R04972, EC 4.1.1.37). Catalysed by uroporphyrinogen decarboxylase: UROD.
- Heme <=> Biliverdin + Fe2+. Heme + 3 [Reduced NADPH---hemoprotein reductase] + 3 Oxygen <=> Biliverdin + CO + Fe2+ + 3 [Oxidized NADPH---hemoprotein reductase] + 3 H2O (R00311, EC 1.14.14.18). Catalysed by heme oxygenase 1: HMOX1 (113923069); heme oxygenase 2: HMOX2 (113931785).
- Fe2+ => Fe3+. Oxygen + 4 Fe2+ + 4 H+ <=> 4 Fe3+ + 2 H2O (R00078, EC 1.16.3.1). Catalysed by ferritin heavy chain: 113911793, FTH1 (113914467), 113920162, 113926923, 113929243, 113930274, 113930357, FTHL17 (113930797), 113930810, 113933119, 113934827, 118356073, 118356510, 118356530, 118356532, 118356533, 118356763, 118357338; ceruloplasmin: 113915983, CP (113918504); ferritin light chain: 113918740, 118357204; hephaestin: HEPHL1 (113914888), HEPH (113931483); ferritin, mitochondrial: FTMT (113929155); frataxin: FXN (113935006).
- Biliverdin => Bilirubin. Bilirubin + NAD+ <=> Biliverdin + NADH + H+ (R02391, EC 1.3.1.24). Catalysed by biliverdin reductase: BLVRA (113911751); biliverdin reductase / flavin reductase: BLVRB (113936395).
- Bilirubin => Bilirubin beta-diglucuronide. 2 UDP-glucuronate + Bilirubin <=> 2 UDP + Bilirubin beta-diglucuronide (R02389, EC 2.4.1.17). Catalysed by glucuronosyltransferase: 113919635, 113920854, UGT2B4 (113925842), 113925968.
- Bilirubin beta-diglucuronide => D-Urobilinogen. Bilirubin beta-diglucuronide + 2 H2O + 3 Reduced acceptor <=> D-Urobilinogen + 2 D-Glucuronate + 3 Acceptor (R04979, EC 3.2.1.31). Catalysed by beta-glucuronidase: GUSB (113933587).
- Biliverdin => Bilirubin. Bilirubin + NADP+ <=> Biliverdin + NADPH + H+ (R02393, EC 1.3.1.24). Catalysed by biliverdin reductase: BLVRA; biliverdin reductase / flavin reductase: BLVRB.
- Heme => Cytochrome c. Cytochrome c <=> Apocytochrome c + Heme (R02480, EC 4.4.1.17). Catalysed by cytochrome c heme-lyase: 113931147.
- Heme => Heme O. Heme + H2O + trans,trans-Farnesyl diphosphate <=> Heme O + Diphosphate (R07411, EC 2.5.1.141). Catalysed by heme o synthase: 113907884.
- Heme O => Heme A. Heme O + H2O + 2 Acceptor <=> Heme A + 2 Reduced acceptor (R07412, EC 1.17.99.9). Catalysed by heme a synthase: COX15 (113923610).
- Cob(I)alamin => Cobamide coenzyme. ATP + Cob(I)alamin <=> Triphosphate + Cobamide coenzyme (R01492, EC 2.5.1.17). Catalysed by cob(I)alamin adenosyltransferase: MMAB.
- Cobinamide => Adenosyl cobinamide. ATP + Cobinamide <=> Triphosphate + Adenosyl cobinamide (R07268, EC 2.5.1.17). Catalysed by cob(I)alamin adenosyltransferase: MMAB.

Name of this pathway: Porphyrin metabolism - Zalophus californianus (California sea lion)
KEGG pathway zca00860
Class: Metabolism > Metabolism of cofactors and vitamins

Porphyrins are a group of chemical compounds with the backbone ring structure consisting of four linked pyrrole units. Metal complexes of porphyrins, as well as those of corrinoids with the one-carbon shorter ring structure, play important biological roles. They include iron-containing heme, magnesium-containing chlorophyll, nickel-containing coenzyme F430 and cobalt-containing cobamide (such as vitamin B12 coenzyme) as shown in this map.

## Modules complete in this genome
- Heme biosynthesis, animals and fungi, glycine => heme (M00868)
